EMBL GEMs Catalinimonas alkaloidigena DSM 25186: Sulfur metabolism
Organism: Catalinimonas alkaloidigena DSM 25186
3 reactions and 3 genes.
The model file names no subsystems; reactions are grouped by the subsystem or pathway that their identifiers have in BiGG, VMH, KEGG or MetaCyc, so a group may be only a fragment of its pathway.

1. FMNH2 dependent monooxygenase (FDMOtau)
   Reduced FMN + O2 + Taurine → Aminoacetaldehyde + FMN + H+ + H2O + Sulfite  (cytosol)

2. Aminoacetaldehyde oxidation (ALDD31)
   Aminoacetaldehyde + H2O + NAD+ → Glycine + 2 H+ + NADH  (cytosol)
   Genes: WP_089688447.1

3. Sulfite reductase (NADPH2) (SULRi), EC 1.8.1.2
   5 H+ + 3 NADPH + Sulfite → 3 H2O + Hydrogen sulfide + 3 NADP+  (cytosol)
   Genes: WP_089683010.1 and WP_089685940.1